EMBL GEMs Nocardia thailandica NBRC 100428: Aromatic Compound degradation
Organism: Nocardia thailandica NBRC 100428
9 reactions and 5 genes.
The model file names no subsystems; reactions are grouped by the subsystem or pathway that their identifiers have in BiGG, VMH, KEGG or MetaCyc, so a group may be only a fragment of its pathway.

1. Benzyl alcohol dehydrogenase (BZALDH), EC 1.1.1.90
   NAD+ + Benzyl alcohol <-> H+ + NADH + Benzaldehyde  (cytosol)
   Genes: WP_043652507.1 or WP_043655830.1

2. Benzaldehyde dehydrogenase (BZDH), EC 1.2.1.29
   H2O + NAD+ + Benzaldehyde -> 2 H+ + NADH + Benzoate  (cytosol)

3. Succinyl:benzoate CoA transferase (SUCBZT1)
   4 H+ + Succinyl-CoA + Benzoate <-> Succinate + Benzoyl-CoA  (cytosol)
   Genes: WP_043654015.1

4. Benzylsuccinate CoA-transferase (BZSCT), EC 2.8.3.15
   Succinyl-CoA + Benzylsuccinate <-> Succinate + Benzylsuccinyl-CoA  (cytosol)

5. Succinyl:4-hydroxybenzoate CoA transferase (SUCBZT2)
   4-Hydroxybenzoate + Succinyl-CoA <-> Succinate + 4 hydroxybenoyl CoA  (cytosol)
   Genes: WP_043654015.1

6. Benzylsuccinyl-CoA dehydrogenase (BZSCD)
   FADH2 + E-Phenylitaconyl-CoA -> FAD + Benzylsuccinyl-CoA  (cytosol)
   Genes: WP_043655739.1

7. Benzylsuccinate synthase (BZSS), EC 4.1.99.11
   Fumarate + Toluene <-> Benzylsuccinate  (cytosol)

8. Phenylitaconyl-CoA hydratase (PICH), EC 4.2.1.-
   H2O + E-Phenylitaconyl-CoA <-> (Hydroxymethylphenyl)succinyl-CoA  (cytosol)
   Genes: WP_043660238.1

9. 2-[hydroxy(phenyl)methyl]-succinyl-CoA dehydrogenase (HMPSCD)
   NAD+ + (Hydroxymethylphenyl)succinyl-CoA <-> H+ + NADH + O-Succinylbenzoyl-CoA  (cytosol)